RNA biosynthesis > RNA polymerase II-dependent transcription > transcription co-activation > MEDIATOR complex > middle module > component MED31
Oryza alta, MapMan bin assignment (PLAZA 5.0)

Identifier: 15.3.4.4.2.6
Parent bin: RNA biosynthesis > RNA polymerase II-dependent transcription > transcription co-activation > MEDIATOR complex > middle module

Genes assigned to this bin (4):
GWHGAZTO009851, GWHGAZTO042173, GWHGAZTO062113, GWHGAZTO089857
